A KEGG organism pathway
Organism: Neochlamydia sp. S13 (Prokaryotes > Bacteria > Chlamydiota > Neochlamydia)
Projected from a reference pathway through KEGG orthologs, so not all of it need apply to this organism.

Reaction sequence 1:
(1) Pyruvate + Thiamin diphosphate => 2-(alpha-Hydroxyethyl)thiamine diphosphate. Pyruvate + Thiamin diphosphate <=> 2-(alpha-Hydroxyethyl)thiamine diphosphate + CO2 (R00014, EC 1.2.4.1). Catalysed by pyruvate dehydrogenase E1 component subunit alpha: NCS13_1_0167; pyruvate dehydrogenase E1 component subunit beta: NCS13_1_0168.
(2) 2-(alpha-Hydroxyethyl)thiamine diphosphate + Enzyme N6-(lipoyl)lysine <=> [Dihydrolipoyllysine-residue acetyltransferase] S-acetyldihydrolipoyllysine + Thiamin diphosphate (R03270, EC 1.2.4.1). Catalysed by pyruvate dehydrogenase E1 component subunit alpha: NCS13_1_0167; pyruvate dehydrogenase E1 component subunit beta: NCS13_1_0168.
(3) [Dihydrolipoyllysine-residue acetyltransferase] S-acetyldihydrolipoyllysine <=> Acetyl-CoA + Enzyme N6-(dihydrolipoyl)lysine. Acetyl-CoA + Enzyme N6-(dihydrolipoyl)lysine <=> CoA + [Dihydrolipoyllysine-residue acetyltransferase] S-acetyldihydrolipoyllysine (R02569, EC 2.3.1.12). Catalysed by pyruvate dehydrogenase E2 component (dihydrolipoyllysine-residue acetyltransferase): NCS13_1_0169.
Alternative to steps 1-3: Pyruvate => Acetyl-CoA. Pyruvate + CoA + NAD+ <=> Acetyl-CoA + CO2 + NADH + H+ (R00209, EC 1.2.1.104). Catalysed by pyruvate dehydrogenase E1 component subunit alpha: NCS13_1_0167; pyruvate dehydrogenase E1 component subunit beta: NCS13_1_0168; dihydrolipoyl dehydrogenase: NCS13_1_0933; pyruvate dehydrogenase E2 component (dihydrolipoyllysine-residue acetyltransferase): NCS13_1_0169.
(4) Enzyme N6-(dihydrolipoyl)lysine <=> Enzyme N6-(lipoyl)lysine. Enzyme N6-(dihydrolipoyl)lysine + NAD+ <=> Enzyme N6-(lipoyl)lysine + NADH + H+ (R07618, EC 1.8.1.4). Catalysed by dihydrolipoyl dehydrogenase: NCS13_1_0933.

Further reactions:
Acetyl phosphate <=> Acetate. ATP + Acetate <=> ADP + Acetyl phosphate (R00315, EC 2.7.2.1). Catalysed by acetate kinase: NCS13_1_0214.
Oxaloacetate <=> (S)-Malate. (S)-Malate + NAD+ <=> Oxaloacetate + NADH + H+ (R00342, EC 1.1.1.37). Catalysed by malate dehydrogenase: NCS13_1_0481.
Phosphoenolpyruvate => Pyruvate. ATP + Pyruvate <=> ADP + Phosphoenolpyruvate (R00200, EC 2.7.1.40). Catalysed by pyruvate kinase: NCS13_1_1238.
Acetyl phosphate => Acetate. Acetyl phosphate + H2O <=> Acetate + Orthophosphate (R00317, EC 3.6.1.7). Catalysed by acylphosphatase: NCS13_1_1837.
Acetyl-CoA => Malonyl-CoA. ATP + Acetyl-CoA + HCO3- <=> ADP + Orthophosphate + Malonyl-CoA (R00742, EC 6.4.1.2). Catalysed by acetyl-CoA carboxylase, biotin carboxylase subunit: NCS13_2_0119; acetyl-CoA carboxylase carboxyl transferase subunit alpha: NCS13_1_0738; acetyl-CoA carboxylase carboxyl transferase subunit beta: NCS13_1_1491; acetyl-CoA carboxylase biotin carboxyl carrier protein: NCS13_2_0120.
Phosphoenolpyruvate => Pyruvate. Nucleoside triphosphate + Pyruvate <=> NDP + Phosphoenolpyruvate (R02320, EC 2.7.1.40). Catalysed by pyruvate kinase: NCS13_1_1238.
Oxaloacetate <=> Phosphoenolpyruvate. GTP + Oxaloacetate <=> GDP + Phosphoenolpyruvate + CO2 (R00431, EC 4.1.1.32). Catalysed by phosphoenolpyruvate carboxykinase (GTP): NCS13_1_1607.
Oxaloacetate <=> Phosphoenolpyruvate. ITP + Oxaloacetate <=> IDP + Phosphoenolpyruvate + CO2 (R00726, EC 4.1.1.32). Catalysed by phosphoenolpyruvate carboxykinase (GTP): NCS13_1_1607.
(R)-S-Lactoylglutathione => (R)-Lactate. (R)-S-Lactoylglutathione + H2O <=> Glutathione + (R)-Lactate (R01736, EC 3.1.2.6). Catalysed by hydroxyacylglutathione hydrolase: NCS13_1_1568.

Other genes on the map:
NCS13_1_0925: acetyl-coenzyme

The pathway described above: Pyruvate metabolism - Neochlamydia sp. S13
KEGG pathway ney00620
Class: Metabolism > Carbohydrate metabolism

Modules complete in this genome:
Pyruvate oxidation, pyruvate => acetyl-CoA (M00307)
